Pathway: Lysine biosynthesis - Enterococcus montenegrensis
KEGG pathway ems00300
Organism: Enterococcus montenegrensis (Prokaryotes > Bacteria > Bacilli > Enterococcus)
Derived from the reference map by orthology, which does not show that the pathway is active here.
Only part of this genome's gene assignments is listed here.
Class: Metabolism > Amino acid metabolism

Lysine biosynthesis, succinyl-DAP pathway, aspartate => lysine (module M00016, complete in this genome):
1. L-Aspartate => 4-Phospho-L-aspartate. ATP + L-Aspartate <=> ADP + 4-Phospho-L-aspartate (R00480, EC 2.7.2.4). Catalysed by aspartate kinase: P3T75_09960.
2. 4-Phospho-L-aspartate => L-Aspartate 4-semialdehyde. L-Aspartate 4-semialdehyde + Orthophosphate + NADP+ <=> 4-Phospho-L-aspartate + NADPH + H+ (R02291, EC 1.2.1.11). Catalysed by aspartate-semialdehyde dehydrogenase: P3T75_10295.
3. L-Aspartate 4-semialdehyde => (2S,4S)-4-Hydroxy-2,3,4,5-tetrahydrodipicolinate. L-Aspartate 4-semialdehyde + Pyruvate <=> (2S,4S)-4-Hydroxy-2,3,4,5-tetrahydrodipicolinate + H2O (R10147, EC 4.3.3.7). Catalysed by 4-hydroxy-tetrahydrodipicolinate synthase: dapA (P3T75_10205).
4. (2S,4S)-4-Hydroxy-2,3,4,5-tetrahydrodipicolinate => 2,3,4,5-Tetrahydrodipicolinate. 2,3,4,5-Tetrahydrodipicolinate + NAD+ + H2O <=> (2S,4S)-4-Hydroxy-2,3,4,5-tetrahydrodipicolinate + NADH + H+ (R04198, EC 1.17.1.8). Catalysed by 4-hydroxy-tetrahydrodipicolinate reductase: dapB (P3T75_10210). Alternatively: 2,3,4,5-Tetrahydrodipicolinate + NADP+ + H2O <=> (2S,4S)-4-Hydroxy-2,3,4,5-tetrahydrodipicolinate + NADPH + H+ (R04199, EC 1.17.1.8). Catalysed by 4-hydroxy-tetrahydrodipicolinate reductase: dapB.
5. 2,3,4,5-Tetrahydrodipicolinate => N-Succinyl-2-L-amino-6-oxoheptanedioate. Succinyl-CoA + 2,3,4,5-Tetrahydrodipicolinate + H2O <=> CoA + N-Succinyl-2-L-amino-6-oxoheptanedioate (R04365, EC 2.3.1.117). Catalysed by 2,3,4,5-tetrahydropyridine-2,6-dicarboxylate N-succinyltransferase: dapD (P3T75_10215).
6. N-Succinyl-2-L-amino-6-oxoheptanedioate <=> N-Succinyl-LL-2,6-diaminoheptanedioate. N-Succinyl-LL-2,6-diaminoheptanedioate + 2-Oxoglutarate <=> N-Succinyl-2-L-amino-6-oxoheptanedioate + L-Glutamate (R04475, EC 2.6.1.17). Catalysed by acetylornithine/N-succinyldiaminopimelate aminotransferase: P3T75_11215.
7. N-Succinyl-LL-2,6-diaminoheptanedioate => LL-2,6-Diaminoheptanedioate. N-Succinyl-LL-2,6-diaminoheptanedioate + H2O <=> Succinate + LL-2,6-Diaminoheptanedioate (R02734, EC 3.5.1.18). Catalysed by succinyl-diaminopimelate desuccinylase: P3T75_08150.
8. LL-2,6-Diaminoheptanedioate <=> meso-2,6-Diaminoheptanedioate (R02735, EC 5.1.1.7). Catalysed by diaminopimelate epimerase: dapF (P3T75_10190).
9. meso-2,6-Diaminoheptanedioate => L-Lysine. meso-2,6-Diaminoheptanedioate <=> L-Lysine + CO2 (R00451, EC 4.1.1.20). Catalysed by diaminopimelate decarboxylase: lysA (P3T75_10195).

Further reactions:
meso-2,6-Diaminoheptanedioate => UDP-N-acetylmuramoyl-L-alanyl-gamma-D-glutamyl-meso-2,6-diaminopimelate. ATP + UDP-N-acetylmuramoyl-L-alanyl-D-glutamate + meso-2,6-Diaminoheptanedioate <=> ADP + Orthophosphate + UDP-N-acetylmuramoyl-L-alanyl-gamma-D-glutamyl-meso-2,6-diaminopimelate (R02788, EC 6.3.2.13). Catalysed by UDP-N-acetylmuramoyl-L-alanyl-D-glutamate--2,6-diaminopimelate ligase: P3T75_11975.
UDP-N-acetylmuramoyl-L-alanyl-gamma-D-glutamyl-meso-2,6-diaminopimelate => UDP-N-acetylmuramoyl-L-alanyl-D-glutamyl-6-carboxy-L-lysyl-D-alanyl-D-alanine. ATP + UDP-N-acetylmuramoyl-L-alanyl-gamma-D-glutamyl-meso-2,6-diaminopimelate + D-Alanyl-D-alanine <=> ADP + Orthophosphate + UDP-N-acetylmuramoyl-L-alanyl-D-glutamyl-6-carboxy-L-lysyl-D-alanyl-D-alanine (R04617, EC 6.3.2.10). Catalysed by UDP-N-acetylmuramoyl-tripeptide--D-alanyl-D-alanine ligase: P3T75_02165.
L-Homoserine <=> L-Aspartate 4-semialdehyde. L-Homoserine + NAD+ <=> L-Aspartate 4-semialdehyde + NADH + H+ (R01773, EC 1.1.1.3). Catalysed by homoserine dehydrogenase: P3T75_08685.
L-Homoserine <=> L-Aspartate 4-semialdehyde. L-Homoserine + NADP+ <=> L-Aspartate 4-semialdehyde + NADPH + H+ (R01775, EC 1.1.1.3). Catalysed by homoserine dehydrogenase: P3T75_08685.

Modules complete in this genome:
Lysine biosynthesis, succinyl-DAP pathway, aspartate => lysine (M00016)
